Organism: Solanum pennellii
Source: SpennelliiCyc enzyme list, placed on PMN pathways by enzyme name (computationally predicted pathway/genome database)

Reactions in order:
1. cyanidin + UDP-α-D-glucose => cyanidin-3-O-β-D-glucoside + UDP + H+ (EC 2.4.1.115)
   no enzyme is linked to this step in the database
2. cyanidin-3-O-β-D-glucoside + UDP-α-D-xylose => cyanidin 3-O-β-D-sambubioside + UDP + H+ (EC 2.4.2.51)
   enzyme: cyanidin 3-O-glucoside 2''-O-xylosyltransferase, encoded by Sopen04g005250, Sopen04g032620
3. cyanidin 3-O-β-D-sambubioside + (E)-4-coumaroyl-CoA + H+ => cyanidin 3-O-β-D-(p-coumaroyl)-sambubioside + coenzyme A (EC 2.3.1)
   no enzyme is linked to this step in the database
4. cyanidin-3-O-β-D-glucoside + (E)-4-coumaroyl-CoA => cyanidin 3-O-β-D-p-coumaroylglucoside + coenzyme A (EC 2.3.1)
   no enzyme is linked to this step in the database
   follows step 1
5. cyanidin 3-O-β-D-p-coumaroylglucoside + UDP-α-D-xylose => cyanidin 3-O-β-D-(p-coumaroyl)-sambubioside + UDP (EC 2.4.2)
   enzyme: cyanidin 3-O-p-coumaroylglucoside 2-O\"-xylosyltransferase, encoded by Sopen04g005250, Sopen04g032620
6. cyanidin 3-O-β-D-(p-coumaroyl)-sambubioside + UDP-α-D-glucose => cyanidin 3-O-[2"-O-(xylosyl)-6"-O-(p-coumaroyl) glucoside] 5-O-glucoside + UDP (EC 2.4.1)
   no enzyme is linked to this step in the database
   follows step 3
7. cyanidin 3-O-[2"-O-(xylosyl)-6"-O-(p-coumaroyl) glucoside] 5-O-glucoside + malonyl-CoA + H+ => cyanidin 3-O-[2"-O-(xylosyl)-6"-O-(p-coumaroyl) glucoside] 5-O-malonylglucoside + coenzyme A (EC 2.3.1)
   no enzyme is linked to this step in the database
8. cyanidin 3-O-[2"-O-(xylosyl)-6"-O-(p-coumaroyl) glucoside] 5-O-malonylglucoside + 1-O-sinapoyl-β-D-glucose => cyanidin 3-O-[2"-O-(2"'-O-(sinapoyl) xylosyl) 6"-O-(p-coumaroyl) glucoside] 5-O-[6""-O-(malonyl) glucoside + D-glucopyranose (EC 2.3.1)
   no enzyme is linked to this step in the database
9. cyanidin 3-O-[2"-O-(2"'-O-(sinapoyl) xylosyl) 6"-O-(p-coumaroyl) glucoside] 5-O-[6""-O-(malonyl) glucoside + 1-O-sinapoyl-β-D-glucose => cyanidin 3-O-[2"-O-(2"'-O-(sinapoyl) xylosyl) 6"-O-(p-O-(glucosyl)-p-coumaroyl) glucoside] 5-O-[6""-O-(malonyl) glucoside + sinapate + H+ (EC 2.4.1)
   no enzyme is linked to this step in the database

Genes (2): Sopen04g005250, Sopen04g032620

The pathway described above is: anthocyanidin modification (Arabidopsis)

Identifier: PWY-7450
Synonyms: Arabidopsis anthocyanin A11 biosynthesis
Pathway class: Anthocyanin Biosynthesis
Linked pathways: cyanidin -> anthocyanin biosynthesis
Evidence in the reference record: experimental
References: PMID 20035037, 11830144, 15807784, 21899608, 17425720, 17292360, 17600138, 23298714

Summary (from the reference record of this pathway):
The phenylpropanoid biosynthesis (see phenylpropanoid biosynthesis, initial reactions, phenylpropanoid biosynthesis) generates a multitude of compounds involved in structural integrity, plant defense and interactions with the biotic and abiotic environment [PMID 20035037]. It is also the gateway to a number of phenylpropanoid derivatives, for instance flavonoids which fulfill important roles in the reproduction and survival of plants. The model plant Arabidopsis thaliana represents the most thoroughly researched plant in terms of elucidating the biosynthetic routes, enzymes, encoding genes and regulatory aspects of the diverse compound classes originating from the basic phenylpropanoids. Descendants of this compounds, e.g. simple anthocyanins are often further modified by sequential hydroxylation, methylation, glucosylation and acylation which often results in complex anthocyanin structures such as the main anthocyanin found in Arabidopsis, i.e. -O-(2 [PMID 11830144]. Such modifications are discussed as metabolic events which may alter light-absorption properties, stabilize pigments, effect water solubility, lower enzymatic degradation and enhance their bioavailability in diet. The pathway depicted above describes the biosynthetic route of this compound also referred to as A11 according to the classification of [PMID 15807784]. Although the various steps leading to A11 have been enzymatically characterized and the reaction sequence is supported by experimental data certain modifications may still occur in a different order, for instance the xylosylation [PMID 21899608] or early acylation [PMID 17425720] of cyanidin-3-O-β-D-glucoside which is illustrated by the fork in the pathway which eventually merges into the formation of -O-xylosyl) 6. Nevertheless, in general the biosynthetic route to A11 is thought to proceed in a defined order rather than in a network of reactions [PMID 17425720]. Oftentimes enzymes catalyzing modification steps in secondary metabolism are characterized by broad substrate specificity and may not be identifiable through sequence homology which requires variegated approaches including transcriptomics and metabolomics analyses [PMID 17425720, 15807784, 17292360, 15908604]. The xylosylation at C-2" and the coumaryolation at C-6" appear to be the first modifications of cyanidin-3-O-β-D-glucoside because cyanidin 3,5-di-O-β-D-glucoside is not a suitable acceptor for the corresponding cyanidin 2"-xylosyltransferase [PMID 21899608] and cyanidin 6"-coumaroyltransferase [PMID 17425720]. Following the 5-O-glucosylation of -O-xylosyl) 6 [PMID 15807784] malonysation of the 5-Oglucose moiety is next because the cyanidin 5-O-glucoside 6"-O-malonyltransferase (5MaT) does not accept more advanced modified cyanide where the coumaroyl group has been further glucosylated [PMID 17292360]. In vivo experiments with Arabidopsis mutants with a knocked out serine carboxypeptidase-like (SCPL) enzyme that catalyzes sinapoylation indicate that this is the second to last step in the A11 formation [PMID 17600138] which biosynthesis is finalized by an acylglucose dependent anthocyanin glucosyltransferase [PMID 23298714].
